phosphatidylcholine biosynthesis II

Organism: Populus trichocarpa
Source: PoplarCyc Gramene table (computationally predicted pathway/genome database)

Reaction steps:
1. S-adenosyl-L-methionine + O-phosphoethanolamine => H+ + S-adenosyl-L-homocysteine + N-methylethanolamine phosphate (EC 2.1.1.103; 2.1.1.103-RXN)
   enzyme: phosphoethanolamine N-methyltransferase, encoded by GDPS-50536, GDPS-52113, GDPS-53474
2. S-adenosyl-L-methionine + N-methylethanolamine phosphate => H+ + N-dimethylethanolamine phosphate + S-adenosyl-L-homocysteine (EC 2.1.1.103; RXN-5642)
   enzyme: phosphoethanolamine N-methyltransferase, encoded by GDPS-50536, GDPS-52113, GDPS-53474
3. S-adenosyl-L-methionine + N-dimethylethanolamine phosphate => H+ + phosphocholine + S-adenosyl-L-homocysteine (EC 2.1.1.103; RXN-5643)
   enzyme: phosphoethanolamine N-methyltransferase, encoded by GDPS-50536, GDPS-52113, GDPS-53474
4. H+ + phosphocholine + CTP => CDP-choline + diphosphate (EC 2.7.7.15; 2.7.7.15-RXN)
   enzyme: choline-phosphate cytidylyltransferase, encoded by GDPS-52741, GDPS-53091, GDPS-50443, GDPS-46821
5. a 1,2-diacyl-sn-glycerol + CDP-choline => a phosphatidylcholine + CMP + H+ (EC 2.7.8.2; RXN-5781)
   enzyme: diacylglycerol cholinephosphotransferase, encoded by GDPS-52351, GDPS-46820

Genes (9): GDPS-50536, GDPS-52113, GDPS-53474, GDPS-52741, GDPS-53091, GDPS-50443, GDPS-46821, GDPS-52351, GDPS-46820

Identifier: PWY4FS-2
Pathway class: Phosphatidylcholine Biosynthesis
Evidence in the reference record: experimental
References: PMID 11115895, 16666464, 16666397, 7998981

Summary (from the reference record of this pathway):
Phosphatidylcholine is one of the major constituents of membrane phospholipids (see phospholipid biosynthesis II). The phosphatidylcholine biosynthetic pathways vary among different organisms. There are at least four alternative routes have been reported in plants. Two additional routes were reported in animals[PMID 438165] and bacteria[PMID 10858449]. 1) The Kennedy pathway (phosphatidylcholine biosynthesis I) depends on choline kinase and on the availability of choline. 2) The second pathway (depicted here) depends on three consecutive N-methylation steps that are carried out on phospho-bases, phosphoethanolamine, phospho-N-methylethanolamine, and phospho-N-dimethylethanolamine. 3) The third pathway (phosphatidylcholine biosynthesis III) depends on an initial N-methylation with phospho-base phosphoethanolamine, and followed by two downstream N-methylations on phosphatidyl-bases, phosphatidyl-N-methylethanolamine and phosphatidyl-N-dimethylethanolamine. In plants, phosphatidyl-N-methylethanolamine is believed to be derived from CDP-methylethanolamine, whereas in animals, it is a direct methylation product from phosphatidylethanolamine[PMID 438165]. 4) The forth pathway (phosphatidylcholine biosynthesis IV) depends on two N-methylations with phospho-base phosphoethanolamine and phospho-N-methylethanolamine, followed by a downstream N-methylation on phosphatidyl-base phosphatidyl-N-dimethylethanolamine. Radio tracer experiments with crude cell extracts suggested such a pathway in Lemna and carrot[PMID 16666464], but not in soybean. An Arabidopsis gene (AtNMT1) was isolated through functional complementation of a yeast mutant deficient in phosphatidylcholine. Assay of the AtNMT1 recombinant enzyme indicated that it catalyzes three sequential methylations of phosphoethanolamine to form phosphocholine[PMID 11115895].
